L-homocysteine biosynthesis in Methylophilus medardicus

Class: Amino-acid biosynthesis. Proteins placed by automatic annotation (unreviewed entries).

Sub-pathway: L-homocysteine from S-adenosyl-L-homocysteine
Step 1 of 1: adenosylhomocysteinase (EC 3.13.2.1). Genes: ahcY (FIU01_01155, A0A5B8CPU1)
  S-adenosyl-L-homocysteine + H2O = L-homocysteine + adenosine [RHEA:21708]
